RNA processing > pre-mRNA splicing > spliceosome assembly and disassembly > Intron-Lariat Spliceosome (ILS) complex > helicase component Prp43
Cucumis sativus L., MapMan bin assignment (PLAZA 5.0)

Identifier: 16.2.7.3.3
Parent bin: RNA processing > pre-mRNA splicing > spliceosome assembly and disassembly > Intron-Lariat Spliceosome (ILS) complex

Genes assigned to this bin (1):
- CsaV3_7G030160
